FMN biosynthesis in Snuella sedimenti

Class: Cofactor biosynthesis. Proteins placed by automatic annotation (unreviewed entries).

Sub-pathway: FMN from riboflavin (ATP route)
Step 1 of 1: riboflavin kinase (EC 2.7.1.26); FAD synthase (EC 2.7.7.2). Genes: JF259_01725 (A0A8J7IFG2)
  riboflavin + ATP = FMN + ADP + H(+) [RHEA:14357]
  FMN + ATP + H(+) = FAD + diphosphate [RHEA:17237]
